Organism: Danio rerio

Inferred computationally, by protein orthology, from the curated human pathway; names of forms and residue numbers follow that pathway's proteins.

Steps in order:

Step 1. Activated FGFR4 phosphorylates SHC1
Activated FGFR4:SHC1 [plasma membrane] + 3 ATP [cytosol] → 3 ADP [cytosol] + Activated FGFR4:pY-SHC1 [plasma membrane]
Enzyme or catalyst: Activated FGFR4:SHC1 [plasma membrane], protein tyrosine kinase activity (EC 2.7.10.2)
Where:
  Activated FGFR4:SHC1 = complex of Ghost homologue of SHC1-2,SHC1-3, Activated FGFR4
  Activated FGFR4 = any of Activated FGFR4 homodimer, Activated FGFR4 bound to FGF19:BetaKlotho
  Activated FGFR4 homodimer = complex of 2 FGFR4-binding FGFs, HS, 2 p-5Y-FGFR4 (fgfr4)
  FGFR4-binding FGFs = any of FGF1 (fgf1a), FGF2(143-288), FGF4, fgf8a, FGF16, FGF17-1, fgf18a, FGF19, Homologues of FGF20, GalNAc-T178-FGF23(25-251)
  Homologues of FGF20 = any of fgf20b, fgf20a
  GalNAc-T178-FGF23(25-251): with O-(N-acetylamino)galactosyl-L-threonine at 178
  HS = heparan sulfate
  p-5Y-FGFR4 (fgfr4): with O4'-phospho-L-tyrosine at 643, O4'-phospho-L-tyrosine at 642, O4'-phospho-L-tyrosine at 719, O4'-phospho-L-tyrosine at 754, O4'-phospho-L-tyrosine at 764
  Activated FGFR4 bound to FGF19:BetaKlotho = complex of 2 FGF19, 2 p-5Y-FGFR4 (fgfr4), 2 KLB
  Activated FGFR4:pY-SHC1 = complex of Ghost homologue of p-SHC1 p46,p52, Activated FGFR4
PMID: 7559490, 18840094, 9045692, 8264585
Followed by: step 2

Step 2. Activated FGFR4:p-SHC1 binds GRB2:SOS1
Activated FGFR4:pY-SHC1 [plasma membrane] + GRB2-1:SOS1 [cytosol] → Activated FGFR4:pY-SHC1:GRB2:SOS1 [plasma membrane]
Where:
  GRB2-1:SOS1 = complex of Homologues of GRB2-1, SOS1
  Homologues of GRB2-1 = any of grb2a, grb2b
  Activated FGFR4:pY-SHC1:GRB2:SOS1 = complex of GRB2-1:SOS1, Activated FGFR4:pY-SHC1
PMID: 7559490, 9480847, 9045692
Followed by: step 3
Leads on, in another pathway, to: RAS GEFs promote RAS nucleotide exchange

Step 3. Activated FGFR4:p-SHC1:GRB2:SOS1 activates RAS nucleotide exchange
p21 RAS:GDP [plasma membrane] + GTP [cytosol] → GDP [cytosol] + p21 RAS:GTP [plasma membrane]
Enzyme or catalyst: Activated FGFR4:pY-SHC1:GRB2:SOS1 [plasma membrane], guanyl-nucleotide exchange factor activity
Where:
  p21 RAS:GDP = complex of mature p21 RAS, GDP
  mature p21 RAS = any of S-Farn-Me-PalmS KRAS4A, S-Farn-Me PalmS NRAS (nras), S-Farn-Me-2xPalmS HRAS (hrasb)
  S-Farn-Me-PalmS KRAS4A: with S-farnesyl-L-cysteine methyl ester at 186, S-palmitoyl-L-cysteine at 180
  S-Farn-Me PalmS NRAS (nras): with S-farnesyl-L-cysteine methyl ester at 186, S-palmitoyl-L-cysteine at 181
  S-Farn-Me-2xPalmS HRAS (hrasb): with S-farnesyl-L-cysteine methyl ester at 186, S-palmitoyl-L-cysteine at 181, S-palmitoyl-L-cysteine at 184
  p21 RAS:GTP = complex of mature p21 RAS, GTP
PMID: 8493579

Members (19): fgf16, fgf17, fgf18a, fgf19, fgf1a, fgf2, fgf20a, fgf20b, fgf23, fgf4, fgf8a, fgfr4, grb2a, grb2b, hrasb, klb, kras, nras, sos1

Pathway: SHC-mediated cascade:FGFR4
Reactome R-DRE-5654719

Part of: Downstream signaling of activated FGFR4

PMID: 15863030, 7559490, 18840094, 9480847, 9045692, 8264585